Organism: Rotaria sordida. Proteins placed by automatic annotation (unreviewed entries).

Sub-pathway: N-acetyl-alpha-D-glucosamine 1-phosphate from alpha-D-glucosamine 6-phosphate (route I)
Step 1 of 2: glucosamine-phosphate N-acetyltransferase (EC 2.3.1.4). Genes: JXQ802_LOCUS9167 (A0A813PRE2), JXQ802_LOCUS16503 (A0A813V2W8), JXQ802_LOCUS9371 (A0A814CNE5)
  D-glucosamine 6-phosphate + acetyl-CoA = N-acetyl-D-glucosamine 6-phosphate + CoA + H(+) [RHEA:10292]
Step 2 of 2: phosphoacetylglucosamine mutase (EC 5.4.2.3). Genes: JXQ802_LOCUS5019 (A0A813TWI7), JXQ802_LOCUS5114 (A0A813U8R4), JXQ802_LOCUS50687 (A0A816CDE1)
  N-acetyl-alpha-D-glucosamine 1-phosphate = N-acetyl-D-glucosamine 6-phosphate [RHEA:23804]

Sub-pathway: alpha-D-glucosamine 6-phosphate from D-fructose 6-phosphate
Step 1 of 1: glutamine--fructose-6-phosphate transaminase (isomerizing) (EC 2.6.1.16). Genes: JXQ802_LOCUS5783 (A0A813MHQ3), JXQ802_LOCUS11471 (A0A813TN56), JXQ802_LOCUS5832 (A0A813V797), JXQ802_LOCUS11676 (A0A814CYE6)
  D-fructose 6-phosphate + L-glutamine = D-glucosamine 6-phosphate + L-glutamate [RHEA:13237]

Pathway: UDP-N-acetyl-alpha-D-glucosamine biosynthesis (nucleotide-sugar biosynthesis) in Rotaria sordida.
